Entner-Doudoroff pathway in Glaciibacter superstes SW19

Genome GCF_030866825.1 (Actinomycetota); 1 of 1 orthologous groups present.

- Eda, 2-keto-3-deoxy-6-phosphogluconate aldolase (COG0800; EC 4.1.2.14): QU604_RS02275 (WP_308467177.1, 217 aa), QU604_RS04745 (WP_308467643.1, 215 aa), QU604_RS16485 (WP_308465703.1, 208 aa)
  2-dehydro-3-deoxy-6-phospho-D-gluconate = D-glyceraldehyde 3-phosphate + pyruvate
